Organism: Cucumis sativus
Source: PlantRegMap (part 4 of 4)
Method: promoter scan with the factor's binding motif, no further support

Genes with the motif in their promoter, continued:
Cucsa.185510, Cucsa.165370, Cucsa.325750, Cucsa.165470, Cucsa.041850, Cucsa.105830, Cucsa.048370, Cucsa.285640, Cucsa.257710, Cucsa.075980, Cucsa.298390, Cucsa.303390, Cucsa.155220, Cucsa.105330, Cucsa.092470, Cucsa.096160, Cucsa.102430, Cucsa.077520, Cucsa.165850, Cucsa.089180, Cucsa.126130, Cucsa.377810, Cucsa.247080, Cucsa.001820.2, Cucsa.159620,
Cucsa.257350, Cucsa.032570, Cucsa.176960, Cucsa.278500, Cucsa.096430, Cucsa.158380, Cucsa.312900, Cucsa.273580, Cucsa.339190, Cucsa.143470, Cucsa.143360, Cucsa.143920, Cucsa.231190, Cucsa.176400, Cucsa.195770, Cucsa.349770, Cucsa.253690, Cucsa.059070, Cucsa.283370, Cucsa.130630, Cucsa.139180, Cucsa.134690, Cucsa.106720, Cucsa.218950, Cucsa.340980,
Cucsa.321370, Cucsa.193230, Cucsa.303940, Cucsa.286230, Cucsa.011580, Cucsa.312950, Cucsa.118990, Cucsa.310890, Cucsa.388310, Cucsa.126880, Cucsa.123190, Cucsa.202180, Cucsa.275300, Cucsa.378600, Cucsa.367170, Cucsa.311030, Cucsa.213860, Cucsa.356460, Cucsa.102750, Cucsa.038040, Cucsa.176000, Cucsa.170170, Cucsa.357360, Cucsa.256520, Cucsa.252890,
Cucsa.306950, Cucsa.322130, Cucsa.321920, Cucsa.116290, Cucsa.384960, Cucsa.056220, Cucsa.140390, Cucsa.368550, Cucsa.247850, Cucsa.349040, Cucsa.256420, Cucsa.066060, Cucsa.103270, Cucsa.395500, Cucsa.140340, Cucsa.122660, Cucsa.097740, Cucsa.099160, Cucsa.240960, Cucsa.308320, Cucsa.083070, Cucsa.286330, Cucsa.087710, Cucsa.213100, Cucsa.273290,
Cucsa.251600, Cucsa.197240, Cucsa.130200, Cucsa.047600, Cucsa.089770, Cucsa.359250, Cucsa.338200, Cucsa.202560, Cucsa.251490, Cucsa.237320, Cucsa.239910, Cucsa.126610, Cucsa.132360, Cucsa.041960, Cucsa.272520, Cucsa.047080, Cucsa.118970, Cucsa.045870, Cucsa.146610, Cucsa.363090, Cucsa.273410, Cucsa.192690, Cucsa.156230, Cucsa.160930, Cucsa.364590,
Cucsa.099600, Cucsa.016460, Cucsa.255340, Cucsa.363900, Cucsa.307920, Cucsa.093960, Cucsa.352390, Cucsa.135210, Cucsa.109080, Cucsa.021440, Cucsa.113540, Cucsa.097850, Cucsa.287220, Cucsa.325950, Cucsa.285830, Cucsa.060630, Cucsa.085880, Cucsa.362750, Cucsa.012070, Cucsa.046900, Cucsa.349280, Cucsa.032360, Cucsa.095870, Cucsa.176680, Cucsa.283690,
Cucsa.067050, Cucsa.244540, Cucsa.003900, Cucsa.100090, Cucsa.358680, Cucsa.083210, Cucsa.120940, Cucsa.212650, Cucsa.239550, Cucsa.031410, Cucsa.054530, Cucsa.124020, Cucsa.199880, Cucsa.273640, Cucsa.059970, Cucsa.312780, Cucsa.349650, Cucsa.303960, Cucsa.089610, Cucsa.175580, Cucsa.157170, Cucsa.242950, Cucsa.098350, Cucsa.278220, Cucsa.261710,
Cucsa.081300, Cucsa.125000, Cucsa.394570, Cucsa.363840, Cucsa.250180, Cucsa.183410, Cucsa.255820, Cucsa.047050, Cucsa.005570, Cucsa.250160, Cucsa.152630, Cucsa.041280, Cucsa.118490, Cucsa.140700, Cucsa.101740, Cucsa.154490, Cucsa.102160, Cucsa.048810, Cucsa.197700, Cucsa.097470, Cucsa.233360, Cucsa.245470, Cucsa.112980, Cucsa.175440, Cucsa.146740,
Cucsa.359590, Cucsa.394080, Cucsa.306990, Cucsa.075500, Cucsa.367140, Cucsa.306520, Cucsa.234370, Cucsa.120110, Cucsa.337710, Cucsa.322310, Cucsa.151230, Cucsa.362360, Cucsa.395010, Cucsa.034370, Cucsa.084580, Cucsa.086810, Cucsa.306030, Cucsa.250490, Cucsa.134850, Cucsa.358480, Cucsa.266010, Cucsa.349110, Cucsa.341640, Cucsa.337320, Cucsa.285810,
Cucsa.179650, Cucsa.229700, Cucsa.378840, Cucsa.099250, Cucsa.201320, Cucsa.254560, Cucsa.331970, Cucsa.343690, Cucsa.253300, Cucsa.135330, Cucsa.322030, Cucsa.125300, Cucsa.251810, Cucsa.179680, Cucsa.385150, Cucsa.207000, Cucsa.273180, Cucsa.198410, Cucsa.337100, Cucsa.107830, Cucsa.047460, Cucsa.120820, Cucsa.011250, Cucsa.254540, Cucsa.046960,
Cucsa.361150, Cucsa.068350, Cucsa.181750, Cucsa.239300, Cucsa.083730, Cucsa.277240, Cucsa.095210, Cucsa.184860, Cucsa.374110, Cucsa.090020, Cucsa.184980, Cucsa.087590, Cucsa.180090, Cucsa.119600, Cucsa.352650, Cucsa.313790, Cucsa.018020, Cucsa.088290, Cucsa.349430, Cucsa.385970, Cucsa.205700, Cucsa.106860, Cucsa.161580, Cucsa.076010, Cucsa.000210,
Cucsa.052690, Cucsa.238150, Cucsa.363530, Cucsa.133180, Cucsa.095720, Cucsa.338950, Cucsa.029590, Cucsa.352720, Cucsa.311490, Cucsa.273200, Cucsa.005280, Cucsa.205340, Cucsa.032020, Cucsa.010630, Cucsa.048980, Cucsa.285580, Cucsa.005060, Cucsa.341290, Cucsa.180410, Cucsa.312510, Cucsa.291510, Cucsa.213540, Cucsa.104510, Cucsa.268990, Cucsa.097320,
Cucsa.189550, Cucsa.388410, Cucsa.139620, Cucsa.184970, Cucsa.158050, Cucsa.220240, Cucsa.096610, Cucsa.101240, Cucsa.259850, Cucsa.336950, Cucsa.094990, Cucsa.308400, Cucsa.058220, Cucsa.398220, Cucsa.365200, Cucsa.132490, Cucsa.313440, Cucsa.251790, Cucsa.237680, Cucsa.246970, Cucsa.283550, Cucsa.256280, Cucsa.042250, Cucsa.378870, Cucsa.244230,
Cucsa.154500, Cucsa.301740, Cucsa.397270, Cucsa.390900, Cucsa.228380, Cucsa.282340, Cucsa.021670, Cucsa.155440, Cucsa.121400, Cucsa.397930, Cucsa.097860, Cucsa.195620, Cucsa.011320, Cucsa.086960, Cucsa.394720, Cucsa.114990, Cucsa.089140, Cucsa.298490, Cucsa.271120, Cucsa.120810, Cucsa.256710, Cucsa.251190, Cucsa.169460, Cucsa.056250, Cucsa.360010,
Cucsa.365760, Cucsa.077410, Cucsa.079080, Cucsa.032200, Cucsa.288820, Cucsa.142510, Cucsa.134780, Cucsa.397320, Cucsa.337370, Cucsa.365910, Cucsa.365680, Cucsa.259810, Cucsa.311650, Cucsa.048540, Cucsa.300500, Cucsa.359760, Cucsa.372110, Cucsa.157830, Cucsa.362140, Cucsa.121170, Cucsa.193910, Cucsa.241210, Cucsa.033630, Cucsa.046860, Cucsa.043420,
Cucsa.178860, Cucsa.116100, Cucsa.218970, Cucsa.280330, Cucsa.313890, Cucsa.177410, Cucsa.291760, Cucsa.149770, Cucsa.242530, Cucsa.342110, Cucsa.213600, Cucsa.311140, Cucsa.192110, Cucsa.353210, Cucsa.124030, Cucsa.319810, Cucsa.306970, Cucsa.398310, Cucsa.279000, Cucsa.248380, Cucsa.017050, Cucsa.338620, Cucsa.145060, Cucsa.280460, Cucsa.357240,
Cucsa.198330, Cucsa.111830, Cucsa.124100, Cucsa.313430, Cucsa.089190, Cucsa.068450, Cucsa.163170, Cucsa.339220, Cucsa.286790, Cucsa.307300, Cucsa.256680, Cucsa.073970, Cucsa.083150, Cucsa.386630, Cucsa.118700, Cucsa.255930, Cucsa.355960, Cucsa.012850, Cucsa.198160, Cucsa.205320, Cucsa.175470, Cucsa.312250, Cucsa.036180, Cucsa.156090, Cucsa.169000,
Cucsa.066150, Cucsa.044730, Cucsa.197550, Cucsa.019900, Cucsa.038020, Cucsa.104060, Cucsa.170680, Cucsa.144220, Cucsa.158100, Cucsa.105800, Cucsa.394360, Cucsa.011290, Cucsa.365720, Cucsa.327650.2, Cucsa.140670, Cucsa.311560, Cucsa.251650, Cucsa.042790, Cucsa.395780, Cucsa.042240, Cucsa.322950, Cucsa.091230, Cucsa.117770, Cucsa.321120, Cucsa.201210,
Cucsa.283990, Cucsa.213590, Cucsa.241670, Cucsa.054570, Cucsa.345770, Cucsa.385090, Cucsa.300740, Cucsa.242140, Cucsa.307020, Cucsa.257850, Cucsa.245840, Cucsa.286210, Cucsa.099540, Cucsa.280670, Cucsa.044420, Cucsa.187470, Cucsa.072610, Cucsa.108770, Cucsa.193000, Cucsa.365330, Cucsa.117280, Cucsa.108170, Cucsa.286630, Cucsa.251350, Cucsa.284340,
Cucsa.135660, Cucsa.229270, Cucsa.363610, Cucsa.120560, Cucsa.199320, Cucsa.119420, Cucsa.341730, Cucsa.166010, Cucsa.094940, Cucsa.345940, Cucsa.140470, Cucsa.054690, Cucsa.012820, Cucsa.166440, Cucsa.139610, Cucsa.050260, Cucsa.241510, Cucsa.339740, Cucsa.071680, Cucsa.395470, Cucsa.368640, Cucsa.073060, Cucsa.114700, Cucsa.096690, Cucsa.078220,
Cucsa.116920, Cucsa.238290, Cucsa.181440, Cucsa.090780, Cucsa.232150, Cucsa.180490, Cucsa.253010, Cucsa.163230, Cucsa.342270, Cucsa.120290, Cucsa.238250, Cucsa.278530, Cucsa.302530, Cucsa.051650, Cucsa.384860, Cucsa.172130, Cucsa.198530, Cucsa.212600, Cucsa.383760, Cucsa.175690, Cucsa.074340, Cucsa.398330, Cucsa.115480, Cucsa.087820, Cucsa.335520,
Cucsa.175400, Cucsa.033770, Cucsa.257150, Cucsa.322430, Cucsa.283340, Cucsa.266020, Cucsa.122150, Cucsa.048560, Cucsa.257230, Cucsa.091130, Cucsa.067040, Cucsa.201770, Cucsa.142060, Cucsa.042180, Cucsa.161690, Cucsa.012200, Cucsa.322040, Cucsa.083710, Cucsa.128620, Cucsa.192210, Cucsa.338130, Cucsa.193250, Cucsa.395950, Cucsa.337290, Cucsa.161250,
Cucsa.255590, Cucsa.297510, Cucsa.166040, Cucsa.362800, Cucsa.257020, Cucsa.048910, Cucsa.196330, Cucsa.302490, Cucsa.066810, Cucsa.364420, Cucsa.219090, Cucsa.204960, Cucsa.013010, Cucsa.364800, Cucsa.253380, Cucsa.284330, Cucsa.284740, Cucsa.263180, Cucsa.284590, Cucsa.391990, Cucsa.348550, Cucsa.148310, Cucsa.151610, Cucsa.340860, Cucsa.357380,
Cucsa.379680, Cucsa.267180, Cucsa.323230, Cucsa.058600, Cucsa.135180, Cucsa.353320, Cucsa.112280, Cucsa.308540, Cucsa.163040, Cucsa.325740, Cucsa.181830, Cucsa.066930, Cucsa.395660, Cucsa.386090, Cucsa.253840, Cucsa.360940, Cucsa.099190, Cucsa.007270, Cucsa.152620, Cucsa.312160, Cucsa.084590, Cucsa.303120, Cucsa.378980, Cucsa.092360, Cucsa.358690,
Cucsa.195170, Cucsa.342760, Cucsa.350840, Cucsa.213520, Cucsa.090270, Cucsa.088210, Cucsa.086050, Cucsa.300100, Cucsa.108370, Cucsa.148520, Cucsa.365060, Cucsa.319450, Cucsa.049590, Cucsa.362860, Cucsa.266100, Cucsa.157400, Cucsa.258020, Cucsa.098860, Cucsa.105910, Cucsa.364580, Cucsa.325860, Cucsa.031960, Cucsa.345910, Cucsa.047750, Cucsa.130280,
Cucsa.337280, Cucsa.132670, Cucsa.077480, Cucsa.125500, Cucsa.135270, Cucsa.111430, Cucsa.322520, Cucsa.350940, Cucsa.118980, Cucsa.048110, Cucsa.311370, Cucsa.349260, Cucsa.147610, Cucsa.120330, Cucsa.019870, Cucsa.212960, Cucsa.364380, Cucsa.395640, Cucsa.385950, Cucsa.374230, Cucsa.302210, Cucsa.330280, Cucsa.264530, Cucsa.251870, Cucsa.113040,
Cucsa.206000, Cucsa.140500, Cucsa.085700, Cucsa.362260, Cucsa.291890, Cucsa.050030, Cucsa.349850, Cucsa.121740, Cucsa.251990, Cucsa.133370, Cucsa.257770, Cucsa.159000, Cucsa.286320, Cucsa.250140, Cucsa.193180, Cucsa.105720, Cucsa.107070, Cucsa.136800, Cucsa.066050, Cucsa.053570, Cucsa.132500, Cucsa.217810, Cucsa.142480, Cucsa.174460, Cucsa.323190,
Cucsa.322250, Cucsa.170410, Cucsa.113690, Cucsa.190200, Cucsa.007860, Cucsa.150280, Cucsa.086230, Cucsa.006210, Cucsa.034810, Cucsa.083250, Cucsa.244450, Cucsa.058580, Cucsa.386670, Cucsa.369450, Cucsa.059980, Cucsa.120390, Cucsa.132160, Cucsa.206600, Cucsa.062090, Cucsa.051050, Cucsa.265920, Cucsa.058470, Cucsa.052750, Cucsa.166230, Cucsa.379890,
Cucsa.392070, Cucsa.090260, Cucsa.184460, Cucsa.107340, Cucsa.042740, Cucsa.271750, Cucsa.144430, Cucsa.134540, Cucsa.383860, Cucsa.174600, Cucsa.360800, Cucsa.375200, Cucsa.138750, Cucsa.123250, Cucsa.090980, Cucsa.161790, Cucsa.053650, Cucsa.356630, Cucsa.027730, Cucsa.133470, Cucsa.318520, Cucsa.133140, Cucsa.066710, Cucsa.090600, Cucsa.107190,
Cucsa.132220, Cucsa.002660, Cucsa.385760, Cucsa.360650, Cucsa.302430, Cucsa.288940, Cucsa.085230, Cucsa.176860, Cucsa.335530, Cucsa.281910, Cucsa.168250, Cucsa.273590, Cucsa.236600, Cucsa.259640, Cucsa.132890, Cucsa.181170, Cucsa.366620, Cucsa.248980, Cucsa.092100, Cucsa.148830, Cucsa.280970, Cucsa.105480, Cucsa.031600, Cucsa.275500, Cucsa.363590,
Cucsa.272270, Cucsa.019350, Cucsa.069190, Cucsa.165880, Cucsa.124770, Cucsa.385330, Cucsa.207660, Cucsa.237800, Cucsa.122140, Cucsa.150080, Cucsa.134440, Cucsa.077490, Cucsa.096960, Cucsa.109110, Cucsa.383280, Cucsa.369160, Cucsa.108670, Cucsa.195640, Cucsa.285600, Cucsa.341670, Cucsa.077620, Cucsa.349450, Cucsa.280890, Cucsa.272110, Cucsa.167140,
Cucsa.095430, Cucsa.017790, Cucsa.345920, Cucsa.320400, Cucsa.061590, Cucsa.012840, Cucsa.282980, Cucsa.277670, Cucsa.102020, Cucsa.356690, Cucsa.011960, Cucsa.109180, Cucsa.137580, Cucsa.016440, Cucsa.103550, Cucsa.360550, Cucsa.232960, Cucsa.232510, Cucsa.043860, Cucsa.074820, Cucsa.151930, Cucsa.120360, Cucsa.288830, Cucsa.360250, Cucsa.240600,
Cucsa.360600, Cucsa.219430, Cucsa.116680, Cucsa.333900, Cucsa.393950, Cucsa.013910, Cucsa.153290, Cucsa.046090, Cucsa.025130, Cucsa.342870, Cucsa.105900, Cucsa.364160, Cucsa.017350, Cucsa.286710, Cucsa.312570, Cucsa.368590, Cucsa.177000, Cucsa.271240, Cucsa.232370, Cucsa.052650, Cucsa.352550, Cucsa.098430, Cucsa.192100, Cucsa.059740, Cucsa.352260,
Cucsa.319840, Cucsa.213060, Cucsa.094970, Cucsa.277310, Cucsa.272080, Cucsa.046450, Cucsa.175950, Cucsa.147090, Cucsa.110030, Cucsa.099180, Cucsa.103610, Cucsa.059780, Cucsa.337000, Cucsa.012700, Cucsa.109650, Cucsa.283160, Cucsa.133040, Cucsa.132140, Cucsa.363260, Cucsa.265960, Cucsa.323040, Cucsa.126360, Cucsa.338630, Cucsa.257550, Cucsa.189490,
Cucsa.072950, Cucsa.201150, Cucsa.127990, Cucsa.158860, Cucsa.281950, Cucsa.379780, Cucsa.033840, Cucsa.102030, Cucsa.360200, Cucsa.096320, Cucsa.126000, Cucsa.102110, Cucsa.254000, Cucsa.253810, Cucsa.272360, Cucsa.174420, Cucsa.010970, Cucsa.240770, Cucsa.259840, Cucsa.085260, Cucsa.321840, Cucsa.359960, Cucsa.012130, Cucsa.119700, Cucsa.160140,
Cucsa.104820, Cucsa.137510, Cucsa.112480, Cucsa.051080, Cucsa.043920, Cucsa.090060, Cucsa.385100, Cucsa.157270, Cucsa.255310, Cucsa.157530, Cucsa.321180, Cucsa.084510, Cucsa.259280, Cucsa.274330, Cucsa.301700, Cucsa.300640, Cucsa.126750, Cucsa.348720, Cucsa.341900, Cucsa.176790, Cucsa.089550, Cucsa.337950, Cucsa.176710, Cucsa.283590, Cucsa.156640,
Cucsa.282050, Cucsa.322930, Cucsa.109620, Cucsa.239340, Cucsa.394150, Cucsa.365790, Cucsa.139170, Cucsa.272480, Cucsa.374310, Cucsa.342730, Cucsa.397950, Cucsa.185490, Cucsa.089450, Cucsa.022810, Cucsa.047020, Cucsa.386840, Cucsa.059900, Cucsa.130650, Cucsa.340490, Cucsa.116280, Cucsa.093450, Cucsa.377320, Cucsa.067170, Cucsa.165600, Cucsa.310500,
Cucsa.124300, Cucsa.242210, Cucsa.178110, Cucsa.147700, Cucsa.105540, Cucsa.117120, Cucsa.034620, Cucsa.118640, Cucsa.240690, Cucsa.096390, Cucsa.196650, Cucsa.340020, Cucsa.089430, Cucsa.184680, Cucsa.249370, Cucsa.113170, Cucsa.042730, Cucsa.078780, Cucsa.184340, Cucsa.251730, Cucsa.007300, Cucsa.320510, Cucsa.176910, Cucsa.078230, Cucsa.257920,
Cucsa.202300, Cucsa.362570, Cucsa.162020, Cucsa.111580, Cucsa.048260, Cucsa.120190, Cucsa.253540, Cucsa.249070, Cucsa.124210, Cucsa.065280, Cucsa.045840, Cucsa.132450, Cucsa.079530, Cucsa.122230, Cucsa.196890, Cucsa.364490, Cucsa.342510, Cucsa.251220, Cucsa.296040, Cucsa.308480, Cucsa.239480, Cucsa.043410, Cucsa.164380, Cucsa.045440, Cucsa.366550,
Cucsa.111670, Cucsa.394320, Cucsa.010670, Cucsa.090310, Cucsa.042160, Cucsa.059750, Cucsa.180160, Cucsa.338960, Cucsa.308740, Cucsa.098720, Cucsa.130530, Cucsa.122060, Cucsa.111800, Cucsa.212750, Cucsa.319400, Cucsa.128260, Cucsa.272030, Cucsa.122090, Cucsa.027770, Cucsa.272010, Cucsa.318860, Cucsa.285840, Cucsa.362160, Cucsa.179820, Cucsa.313150,
Cucsa.133330, Cucsa.139280, Cucsa.061720, Cucsa.118250, Cucsa.282860, Cucsa.345820, Cucsa.104400, Cucsa.320680, Cucsa.232400, Cucsa.095080, Cucsa.151680, Cucsa.103870, Cucsa.038880, Cucsa.083260, Cucsa.066490, Cucsa.332360, Cucsa.142920, Cucsa.263990, Cucsa.126010, Cucsa.348970, Cucsa.194800, Cucsa.241980, Cucsa.265660, Cucsa.089620, Cucsa.167340,
Cucsa.240160, Cucsa.005430, Cucsa.119190, Cucsa.136580, Cucsa.385270, Cucsa.129490, Cucsa.050790, Cucsa.212660, Cucsa.116540, Cucsa.273710, Cucsa.242710, Cucsa.046190, Cucsa.159910, Cucsa.126230, Cucsa.102300, Cucsa.197660, Cucsa.251100, Cucsa.258000, Cucsa.142280, Cucsa.223420, Cucsa.321040, Cucsa.232760, Cucsa.320220, Cucsa.308770, Cucsa.312010,
Cucsa.031230, Cucsa.136250, Cucsa.090140, Cucsa.338040, Cucsa.213010, Cucsa.161830, Cucsa.067550, Cucsa.103860, Cucsa.332530, Cucsa.266220, Cucsa.044370, Cucsa.005000, Cucsa.194040, Cucsa.033010, Cucsa.200410, Cucsa.241570, Cucsa.101080, Cucsa.047300, Cucsa.072760, Cucsa.129680, Cucsa.104500, Cucsa.087640, Cucsa.122650, Cucsa.136310, Cucsa.307220,
Cucsa.209330, Cucsa.075670, Cucsa.249910, Cucsa.083720, Cucsa.053340, Cucsa.388740, Cucsa.277740, Cucsa.202080, Cucsa.025320, Cucsa.165240, Cucsa.056010, Cucsa.137590, Cucsa.388750, Cucsa.258210, Cucsa.313650, Cucsa.283210, Cucsa.114900, Cucsa.307820.2, Cucsa.339570, Cucsa.120000, Cucsa.031770, Cucsa.192430, Cucsa.306560, Cucsa.160300, Cucsa.281620,
Cucsa.102420, Cucsa.081270, Cucsa.122320, Cucsa.090560, Cucsa.100930, Cucsa.076400, Cucsa.291590, Cucsa.106870, Cucsa.117080, Cucsa.076370, Cucsa.167050, Cucsa.213510, Cucsa.374730, Cucsa.221780, Cucsa.241070, Cucsa.284360, Cucsa.257840, Cucsa.348320, Cucsa.169160, Cucsa.283450, Cucsa.258940, Cucsa.374210, Cucsa.069410, Cucsa.320690, Cucsa.258780,
Cucsa.289000, Cucsa.220580, Cucsa.149130, Cucsa.034520, Cucsa.273560, Cucsa.240500, Cucsa.048840, Cucsa.103410, Cucsa.322710, Cucsa.043340, Cucsa.040680, Cucsa.166190, Cucsa.031490, Cucsa.162730, Cucsa.076350, Cucsa.284620, Cucsa.162670, Cucsa.385420, Cucsa.118200, Cucsa.237870, Cucsa.002630, Cucsa.056280, Cucsa.130100, Cucsa.242490, Cucsa.363660,
Cucsa.255990, Cucsa.057750, Cucsa.357650, Cucsa.242770, Cucsa.149780, Cucsa.342740, Cucsa.357580, Cucsa.321980, Cucsa.349530, Cucsa.176070, Cucsa.238190, Cucsa.155420, Cucsa.339050, Cucsa.018340, Cucsa.084520, Cucsa.342100, Cucsa.320870, Cucsa.132320, Cucsa.097370, Cucsa.058290, Cucsa.117920, Cucsa.101940, Cucsa.260930, Cucsa.126440, Cucsa.112090,
Cucsa.367080, Cucsa.133340, Cucsa.311570, Cucsa.388190, Cucsa.128220, Cucsa.101380, Cucsa.140680, Cucsa.090590, Cucsa.308710, Cucsa.032410, Cucsa.066000, Cucsa.205350, Cucsa.135080, Cucsa.342080, Cucsa.394470, Cucsa.105300, Cucsa.111140, Cucsa.173410, Cucsa.378660, Cucsa.032680, Cucsa.150020, Cucsa.280310, Cucsa.084700, Cucsa.260300, Cucsa.286460,
Cucsa.094230, Cucsa.047270, Cucsa.332640, Cucsa.060060, Cucsa.011650, Cucsa.349780, Cucsa.111740, Cucsa.054230, Cucsa.152910, Cucsa.235800, Cucsa.066300, Cucsa.066740, Cucsa.364960, Cucsa.272470, Cucsa.095070, Cucsa.197440, Cucsa.363170, Cucsa.302300, Cucsa.356700, Cucsa.148590, Cucsa.180690, Cucsa.383550, Cucsa.307080, Cucsa.383340, Cucsa.192230,
Cucsa.280630, Cucsa.238080, Cucsa.154530, Cucsa.111710, Cucsa.175680, Cucsa.249900, Cucsa.119980, Cucsa.330080, Cucsa.156120, Cucsa.160070, Cucsa.202200, Cucsa.173580, Cucsa.164240, Cucsa.103670, Cucsa.043350, Cucsa.130020, Cucsa.048190, Cucsa.161710, Cucsa.057630, Cucsa.339550.1, Cucsa.101360, Cucsa.218750, Cucsa.185230, Cucsa.379760, Cucsa.285230,
Cucsa.092460, Cucsa.077010, Cucsa.100870, Cucsa.311780, Cucsa.255460, Cucsa.149950, Cucsa.032150, Cucsa.299440, Cucsa.201350, Cucsa.342980, Cucsa.048930, Cucsa.017850, Cucsa.378570, Cucsa.090360, Cucsa.065270, Cucsa.219030, Cucsa.103380, Cucsa.072970, Cucsa.154560, Cucsa.108280, Cucsa.396050, Cucsa.186200, Cucsa.337640, Cucsa.184750, Cucsa.207480,
Cucsa.271090, Cucsa.388640, Cucsa.219190, Cucsa.114920, Cucsa.337630, Cucsa.335270, Cucsa.306230, Cucsa.257660, Cucsa.319890, Cucsa.231840, Cucsa.362220, Cucsa.024920, Cucsa.093770, Cucsa.172120, Cucsa.180580, Cucsa.119060, Cucsa.257820, Cucsa.141860, Cucsa.393890, Cucsa.113300, Cucsa.065300, Cucsa.013640, Cucsa.291280, Cucsa.200070, Cucsa.193370,
Cucsa.184370, Cucsa.127910, Cucsa.326010, Cucsa.197300, Cucsa.055360, Cucsa.235510, Cucsa.240470, Cucsa.365210, Cucsa.228020, Cucsa.059920, Cucsa.051200, Cucsa.198030, Cucsa.083890, Cucsa.041790, Cucsa.306600, Cucsa.245700, Cucsa.094670, Cucsa.032740, Cucsa.302560, Cucsa.363460, Cucsa.207290, Cucsa.089960, Cucsa.196280, Cucsa.130250, Cucsa.382010,
Cucsa.201160, Cucsa.387810, Cucsa.220000, Cucsa.137390, Cucsa.182630, Cucsa.257240, Cucsa.185930, Cucsa.391500, Cucsa.103360, Cucsa.224260, Cucsa.321550, Cucsa.098440, Cucsa.045700, Cucsa.098770, Cucsa.398540, Cucsa.074590, Cucsa.160440, Cucsa.349800, Cucsa.275510, Cucsa.320290, Cucsa.359680, Cucsa.377740, Cucsa.121070, Cucsa.181230, Cucsa.384920,
Cucsa.322900, Cucsa.341960, Cucsa.156630, Cucsa.366860, Cucsa.251880, Cucsa.259800, Cucsa.283840, Cucsa.327630, Cucsa.046490, Cucsa.359390, Cucsa.286170, Cucsa.336420, Cucsa.105570, Cucsa.166340, Cucsa.342140, Cucsa.026860, Cucsa.008080, Cucsa.350830, Cucsa.148580, Cucsa.161150, Cucsa.307320, Cucsa.114740, Cucsa.284890, Cucsa.280610, Cucsa.386700,
Cucsa.161740, Cucsa.269010, Cucsa.252110, Cucsa.365550, Cucsa.255200, Cucsa.086850, Cucsa.138430, Cucsa.078710, Cucsa.097050, Cucsa.333910, Cucsa.089900, Cucsa.385830, Cucsa.319720, Cucsa.374150, Cucsa.064420, Cucsa.033690, Cucsa.341950, Cucsa.237200, Cucsa.053890, Cucsa.219790, Cucsa.360720, Cucsa.342240, Cucsa.352440, Cucsa.255040, Cucsa.281830,
Cucsa.237710, Cucsa.047710, Cucsa.176380, Cucsa.120970, Cucsa.285780, Cucsa.109430, Cucsa.097910, Cucsa.129730, Cucsa.339440, Cucsa.356930, Cucsa.388450, Cucsa.236980, Cucsa.103070, Cucsa.339600, Cucsa.342430, Cucsa.111260, Cucsa.311440, Cucsa.143320, Cucsa.106810, Cucsa.032950, Cucsa.364150, Cucsa.140330, Cucsa.032340, Cucsa.251500, Cucsa.185120,
Cucsa.012000, Cucsa.212360, Cucsa.271650, Cucsa.331840, Cucsa.061660, Cucsa.091410, Cucsa.368420, Cucsa.183280, Cucsa.146950, Cucsa.327730, Cucsa.363560, Cucsa.242870, Cucsa.069780, Cucsa.073250, Cucsa.394480, Cucsa.304220, Cucsa.077160, Cucsa.244220, Cucsa.292750, Cucsa.327400, Cucsa.085740, Cucsa.280470, Cucsa.099760, Cucsa.046260, Cucsa.342520,
Cucsa.119810, Cucsa.156140, Cucsa.255910, Cucsa.106140, Cucsa.322800, Cucsa.367050, Cucsa.124160, Cucsa.153370, Cucsa.112150, Cucsa.126240, Cucsa.359130, Cucsa.238490, Cucsa.067090, Cucsa.233830, Cucsa.236170, Cucsa.302510, Cucsa.034380, Cucsa.066450, Cucsa.061600, Cucsa.385350, Cucsa.122110, Cucsa.020110, Cucsa.142430, Cucsa.144340, Cucsa.120670,
Cucsa.074730, Cucsa.137650, Cucsa.059870, Cucsa.220360, Cucsa.107040, Cucsa.213330, Cucsa.104390, Cucsa.032460, Cucsa.023720, Cucsa.192470, Cucsa.077150, Cucsa.253780, Cucsa.282800, Cucsa.144310, Cucsa.375170, Cucsa.094120, Cucsa.188160, Cucsa.248080, Cucsa.046460, Cucsa.157210, Cucsa.018060, Cucsa.309320, Cucsa.264750, Cucsa.280280, Cucsa.219020,
Cucsa.083760, Cucsa.098100, Cucsa.285670, Cucsa.238100, Cucsa.194070, Cucsa.073980, Cucsa.015350, Cucsa.242310, Cucsa.377310, Cucsa.052790, Cucsa.104680, Cucsa.388470, Cucsa.013630, Cucsa.153390, Cucsa.209570, Cucsa.362340, Cucsa.277250, Cucsa.174360, Cucsa.153300, Cucsa.254070, Cucsa.108420, Cucsa.279480, Cucsa.058920, Cucsa.395960, Cucsa.330620,
Cucsa.302890, Cucsa.348730, Cucsa.325870, Cucsa.180550, Cucsa.385710, Cucsa.201510, Cucsa.117660, Cucsa.149570, Cucsa.362850, Cucsa.107770, Cucsa.338920, Cucsa.337540, Cucsa.253340, Cucsa.148110, Cucsa.252100, Cucsa.117740, Cucsa.255520, Cucsa.178650, Cucsa.312300, Cucsa.120060, Cucsa.343480, Cucsa.160790, Cucsa.157760, Cucsa.046050, Cucsa.252800,
Cucsa.096510, Cucsa.391810, Cucsa.196940, Cucsa.112770, Cucsa.360150, Cucsa.303850, Cucsa.336010, Cucsa.339910, Cucsa.228320, Cucsa.363350, Cucsa.260480, Cucsa.386610, Cucsa.140250, Cucsa.078340, Cucsa.322780, Cucsa.048380, Cucsa.118720, Cucsa.184660, Cucsa.250080, Cucsa.099830, Cucsa.220090, Cucsa.201920, Cucsa.129340, Cucsa.118850, Cucsa.003200,
Cucsa.031200, Cucsa.236080, Cucsa.234170, Cucsa.242750, Cucsa.046290, Cucsa.272560, Cucsa.087930, Cucsa.066430, Cucsa.213710, Cucsa.367290, Cucsa.378630, Cucsa.362350, Cucsa.230750, Cucsa.147840, Cucsa.048170, Cucsa.341050, Cucsa.031900, Cucsa.175770, Cucsa.185600, Cucsa.089560, Cucsa.232490, Cucsa.332750, Cucsa.146960, Cucsa.330510, Cucsa.012080,
Cucsa.247010, Cucsa.359100, Cucsa.259360, Cucsa.368520, Cucsa.280360, Cucsa.099560, Cucsa.284670, Cucsa.122010, Cucsa.308310, Cucsa.391940, Cucsa.266110, Cucsa.024090, Cucsa.273550, Cucsa.044300, Cucsa.311100, Cucsa.233370, Cucsa.266230, Cucsa.299620, Cucsa.164720, Cucsa.019290, Cucsa.138820, Cucsa.128080, Cucsa.031890, Cucsa.331920, Cucsa.127340,
Cucsa.185350, Cucsa.102500, Cucsa.141700, Cucsa.109830, Cucsa.138780, Cucsa.346010, Cucsa.059890, Cucsa.365220, Cucsa.095850, Cucsa.341500, Cucsa.249410, Cucsa.104100, Cucsa.056180, Cucsa.292800, Cucsa.282010, Cucsa.167250, Cucsa.256260, Cucsa.166380, Cucsa.116160, Cucsa.259300, Cucsa.239720, Cucsa.119720, Cucsa.349360, Cucsa.014500, Cucsa.385850,
Cucsa.107350, Cucsa.385250, Cucsa.176730, Cucsa.160630, Cucsa.087050, Cucsa.237840, Cucsa.281000, Cucsa.232630, Cucsa.390890, Cucsa.089220, Cucsa.031720, Cucsa.388080, Cucsa.096240, Cucsa.120640, Cucsa.046010, Cucsa.366970, Cucsa.325280, Cucsa.349130, Cucsa.173550, Cucsa.055870, Cucsa.032470, Cucsa.339170, Cucsa.021710, Cucsa.342250, Cucsa.107800,
Cucsa.286280, Cucsa.041630, Cucsa.358550, Cucsa.101750, Cucsa.394530, Cucsa.219220, Cucsa.179750, Cucsa.069370, Cucsa.247870, Cucsa.201470, Cucsa.352170, Cucsa.285930, Cucsa.140620, Cucsa.023970, Cucsa.263940, Cucsa.127460, Cucsa.286550, Cucsa.096550, Cucsa.394380, Cucsa.109790, Cucsa.285260, Cucsa.258700, Cucsa.253430, Cucsa.323140, Cucsa.326040,
Cucsa.035660, Cucsa.330820, Cucsa.037400, Cucsa.125340, Cucsa.066010, Cucsa.394120, Cucsa.318560, Cucsa.061990, Cucsa.105580, Cucsa.335480, Cucsa.332700, Cucsa.395700, Cucsa.263500, Cucsa.167220, Cucsa.254130, Cucsa.188610, Cucsa.360630, Cucsa.378420, Cucsa.130050, Cucsa.355600, Cucsa.250130, Cucsa.132020, Cucsa.127580, Cucsa.134370, Cucsa.156880,
Cucsa.124340, Cucsa.124360, Cucsa.095250, Cucsa.002950, Cucsa.165160, Cucsa.396120, Cucsa.033740, Cucsa.271790, Cucsa.096800, Cucsa.058760, Cucsa.272530, Cucsa.108650, Cucsa.302910, Cucsa.032700, Cucsa.011690, Cucsa.083570, Cucsa.237880, Cucsa.150270, Cucsa.363770, Cucsa.297720, Cucsa.397960, Cucsa.113660, Cucsa.066630, Cucsa.044650, Cucsa.259260,
Cucsa.090080, Cucsa.253720, Cucsa.054500, Cucsa.381320, Cucsa.382830, Cucsa.348900, Cucsa.043170, Cucsa.353810, Cucsa.151840, Cucsa.065720, Cucsa.108230, Cucsa.045540, Cucsa.339560, Cucsa.101450, Cucsa.114660, Cucsa.056520, Cucsa.392160, Cucsa.303350, Cucsa.034350, Cucsa.148840, Cucsa.072650, Cucsa.120470, Cucsa.130220, Cucsa.101540, Cucsa.275690,
Cucsa.078030, Cucsa.046870, Cucsa.005550, Cucsa.087040, Cucsa.129260, Cucsa.136440, Cucsa.300080, Cucsa.306880, Cucsa.306720, Cucsa.079870, Cucsa.141730, Cucsa.102060, Cucsa.273930, Cucsa.184740, Cucsa.137750, Cucsa.032490, Cucsa.072770, Cucsa.197360, Cucsa.140690, Cucsa.367200, Cucsa.030990, Cucsa.047790, Cucsa.250220, Cucsa.205250, Cucsa.219820,
Cucsa.012140, Cucsa.130030, Cucsa.166450, Cucsa.334160, Cucsa.362330, Cucsa.300800, Cucsa.157200, Cucsa.263930, Cucsa.256990, Cucsa.145320, Cucsa.288510, Cucsa.260970, Cucsa.108580, Cucsa.102560, Cucsa.123050, Cucsa.272340, Cucsa.162440, Cucsa.284410, Cucsa.353900, Cucsa.102130, Cucsa.323240, Cucsa.213850, Cucsa.202590, Cucsa.101710, Cucsa.133410,
Cucsa.105550, Cucsa.164830, Cucsa.174430, Cucsa.287230, Cucsa.044310, Cucsa.135630, Cucsa.369190, Cucsa.054550, Cucsa.076990, Cucsa.255360, Cucsa.098240, Cucsa.011410, Cucsa.249970, Cucsa.194210, Cucsa.321410, Cucsa.259720, Cucsa.219940, Cucsa.105460, Cucsa.120960, Cucsa.205610, Cucsa.159350, Cucsa.271100, Cucsa.160220, Cucsa.341770, Cucsa.342670,
Cucsa.253370, Cucsa.202350, Cucsa.386150, Cucsa.032480, Cucsa.016410, Cucsa.130830, Cucsa.177370, Cucsa.342170, Cucsa.165910, Cucsa.046930, Cucsa.060080, Cucsa.018130, Cucsa.155430, Cucsa.207460, Cucsa.242610, Cucsa.322320, Cucsa.142590, Cucsa.241660, Cucsa.083350, Cucsa.309010, Cucsa.180640, Cucsa.259830, Cucsa.063170, Cucsa.326060, Cucsa.252760,
Cucsa.042500, Cucsa.174470, Cucsa.022930, Cucsa.374100, Cucsa.170790, Cucsa.349290, Cucsa.256630, Cucsa.051060, Cucsa.378390, Cucsa.158700, Cucsa.393990, Cucsa.042100, Cucsa.050170, Cucsa.055310, Cucsa.105930, Cucsa.258810, Cucsa.218300, Cucsa.304130, Cucsa.053450, Cucsa.089040, Cucsa.280290, Cucsa.109360, Cucsa.337510, Cucsa.205640, Cucsa.070840,
Cucsa.272120, Cucsa.094480, Cucsa.185340, Cucsa.326900, Cucsa.121900, Cucsa.395290, Cucsa.041610, Cucsa.236480, Cucsa.078350, Cucsa.043790, Cucsa.194320, Cucsa.345890, Cucsa.316910, Cucsa.253990, Cucsa.152980, Cucsa.236580, Cucsa.120740, Cucsa.043160, Cucsa.098680, Cucsa.120410, Cucsa.088450, Cucsa.107050, Cucsa.367120, Cucsa.074410, Cucsa.143230,
Cucsa.032730, Cucsa.103040, Cucsa.308210, Cucsa.340810, Cucsa.085500, Cucsa.119070, Cucsa.090820, Cucsa.361610, Cucsa.339310, Cucsa.387700, Cucsa.302900, Cucsa.355910, Cucsa.228810, Cucsa.218860, Cucsa.109280, Cucsa.132750, Cucsa.102890, Cucsa.234180, Cucsa.086290, Cucsa.253510, Cucsa.320120, Cucsa.341110, Cucsa.285390, Cucsa.353200, Cucsa.017420,
Cucsa.103090, Cucsa.237300, Cucsa.280680, Cucsa.058000, Cucsa.275380, Cucsa.184820, Cucsa.397620, Cucsa.188900, Cucsa.045960, Cucsa.312830, Cucsa.195070, Cucsa.142030, Cucsa.104270, Cucsa.271290, Cucsa.103990, Cucsa.121190, Cucsa.253920, Cucsa.088010, Cucsa.259620, Cucsa.059810, Cucsa.250900, Cucsa.325760, Cucsa.313820, Cucsa.241850, Cucsa.352320,
Cucsa.362490, Cucsa.079440, Cucsa.338640, Cucsa.168390, Cucsa.201930, Cucsa.167520, Cucsa.280260, Cucsa.047550, Cucsa.095910, Cucsa.263190, Cucsa.160450, Cucsa.363070, Cucsa.019280, Cucsa.337620, Cucsa.093780, Cucsa.374410, Cucsa.256790, Cucsa.240980, Cucsa.240280, Cucsa.259210, Cucsa.169830, Cucsa.085240, Cucsa.001830, Cucsa.103650, Cucsa.139340,
Cucsa.109660, Cucsa.322860, Cucsa.364520, Cucsa.283880, Cucsa.311600, Cucsa.342130, Cucsa.119320, Cucsa.200340, Cucsa.219810, Cucsa.090790, Cucsa.340960, Cucsa.097510, Cucsa.088560, Cucsa.133150, Cucsa.356790, Cucsa.213020, Cucsa.067600

Regulon: Cucsa.307870 targets
